Lipoic acid metabolism - Mycoavidus sp. B2-EB
KEGG pathway myco00785
Organism: Mycoavidus sp. B2-EB (Prokaryotes > Bacteria > Betaproteobacteria > Mycoavidus)
The steps and any description are KEGG's general ones. This genome's genes are matched to them by orthology.
Class: Metabolism > Metabolism of cofactors and vitamins

## Pyruvate oxidation, pyruvate => acetyl-CoA (module M00307, complete in this genome)
1) Pyruvate + Thiamin diphosphate => 2-(alpha-Hydroxyethyl)thiamine diphosphate. Pyruvate + Thiamin diphosphate <=> 2-(alpha-Hydroxyethyl)thiamine diphosphate + CO2 (R00014, EC 1.2.4.1). Catalysed by pyruvate dehydrogenase E1 component: pdhA (MPB2EB_0752).
2) 2-(alpha-Hydroxyethyl)thiamine diphosphate + Enzyme N6-(lipoyl)lysine <=> [Dihydrolipoyllysine-residue acetyltransferase] S-acetyldihydrolipoyllysine + Thiamin diphosphate (R03270, EC 1.2.4.1). Catalysed by pyruvate dehydrogenase E1 component: pdhA.
3) [Dihydrolipoyllysine-residue acetyltransferase] S-acetyldihydrolipoyllysine => Acetyl-CoA + Enzyme N6-(dihydrolipoyl)lysine. Acetyl-CoA + Enzyme N6-(dihydrolipoyl)lysine <=> CoA + [Dihydrolipoyllysine-residue acetyltransferase] S-acetyldihydrolipoyllysine (R02569, EC 2.3.1.12). Catalysed by pyruvate dehydrogenase E2 component (dihydrolipoyllysine-residue acetyltransferase): pdhB (MPB2EB_0753).
Alternative to steps 1-3: Pyruvate => Acetyl-CoA. Pyruvate + CoA + NAD+ <=> Acetyl-CoA + CO2 + NADH + H+ (R00209, EC 1.2.1.104). Catalysed by pyruvate dehydrogenase E1 component: pdhA; dihydrolipoyl dehydrogenase: MPB2EB_0754, odhL (MPB2EB_0870); pyruvate dehydrogenase E2 component (dihydrolipoyllysine-residue acetyltransferase): pdhB.
4) Enzyme N6-(dihydrolipoyl)lysine <=> Enzyme N6-(lipoyl)lysine. Enzyme N6-(dihydrolipoyl)lysine + NAD+ <=> Enzyme N6-(lipoyl)lysine + NADH + H+ (R07618, EC 1.8.1.4). Catalysed by dihydrolipoyl dehydrogenase: MPB2EB_0754, odhL.

## Lipoic acid biosynthesis, plants and bacteria, octanoyl-ACP => dihydrolipoyl-E2/H (module M00881, complete in this genome)
1) Octanoyl-[acp] => [Lipoyl-carrier protein E2]-N6-octanoyl-L-lysine. Octanoyl-[acp] + Lipoyl-carrier protein E2 <=> [Lipoyl-carrier protein E2]-N6-octanoyl-L-lysine + Acyl-carrier protein (R12427, EC 2.3.1.181). Catalysed by lipoyl(octanoyl) transferase: lipB_2 (MPB2EB_1652).
2) [Lipoyl-carrier protein E2]-N6-octanoyl-L-lysine => Enzyme N6-(dihydrolipoyl)lysine. [Lipoyl-carrier protein E2]-N6-octanoyl-L-lysine + [Fe-S] cluster scaffold protein carrying a [4Fe-4S]2+ cluster + 2 S-Adenosyl-L-methionine + 2 Reduced [2Fe-2S] ferredoxin + 8 H+ <=> Enzyme N6-(dihydrolipoyl)lysine + [Fe-S] cluster scaffold protein + 2 Hydrogen sulfide + 4 Fe2+ + 2 L-Methionine + 2 5'-Deoxyadenosine + 2 Oxidized [2Fe-2S] ferredoxin (R12423, EC 2.8.1.8). Catalysed by lipoyl synthase: lipA (MPB2EB_1651).
3) From the substrate of step 1: Octanoyl-[acp] => [Glycine cleavage system H]-N6-octanoyl-L-lysine. Octanoyl-[acp] + Glycine cleavage system H <=> [Glycine cleavage system H]-N6-octanoyl-L-lysine + Acyl-carrier protein (R12428, EC 2.3.1.181). Catalysed by lipoyl(octanoyl) transferase: lipB_2.
4) [Glycine cleavage system H]-N6-octanoyl-L-lysine => Dihydrolipoylprotein. [Glycine cleavage system H]-N6-octanoyl-L-lysine + [Fe-S] cluster scaffold protein carrying a [4Fe-4S]2+ cluster + 2 S-Adenosyl-L-methionine + 2 Reduced [2Fe-2S] ferredoxin + 8 H+ <=> Dihydrolipoylprotein + [Fe-S] cluster scaffold protein + 2 Hydrogen sulfide + 4 Fe2+ + 2 L-Methionine + 2 5'-Deoxyadenosine + 2 Oxidized [2Fe-2S] ferredoxin (R12424, EC 2.8.1.8). Catalysed by lipoyl synthase: lipA.

## Glycine cleavage system (module M00621, complete in this genome)
1) Glycine + Lipoylprotein <=> [Protein]-S8-aminomethyldihydrolipoyllysine + CO2 (R03425, EC 1.4.4.2). Catalysed by glycine cleavage system P protein (glycine dehydrogenase): gcvP (MPB2EB_1333).
2) [Protein]-S8-aminomethyldihydrolipoyllysine + Tetrahydrofolate <=> Dihydrolipoylprotein + 5,10-Methylenetetrahydrofolate + Ammonia (R04125, EC 2.1.2.10). Catalysed by glycine cleavage system T protein (aminomethyltransferase): gcvT (MPB2EB_1335).
3) Dihydrolipoylprotein <=> Lipoylprotein. Dihydrolipoylprotein + NAD+ <=> Lipoylprotein + NADH + H+ (R03815, EC 1.8.1.4). Catalysed by dihydrolipoyl dehydrogenase: MPB2EB_0754, odhL.
4) From the substrate of step 2: Glycine + Tetrahydrofolate => Ammonia + 5,10-Methylenetetrahydrofolate. Glycine + Tetrahydrofolate + NAD+ <=> 5,10-Methylenetetrahydrofolate + Ammonia + CO2 + NADH + H+ (R01221, EC 1.4.1.27). Catalysed by glycine cleavage system P protein (glycine dehydrogenase): gcvP; dihydrolipoyl dehydrogenase: MPB2EB_0754, odhL; glycine cleavage system T protein (aminomethyltransferase): gcvT; glycine cleavage system H protein: gcvH2 (MPB2EB_1334).

## Further reactions
2-Oxoglutarate + Thiamin diphosphate => 3-Carboxy-1-hydroxypropyl-ThPP. 2-Oxoglutarate + Thiamin diphosphate <=> 3-Carboxy-1-hydroxypropyl-ThPP + CO2 (R00621, EC 1.2.4.2). Catalysed by 2-oxoglutarate dehydrogenase E1 component: sucA (MPB2EB_0868).
3-Carboxy-1-hydroxypropyl-ThPP + Enzyme N6-(lipoyl)lysine <=> [Dihydrolipoyllysine-residue succinyltransferase] S-succinyldihydrolipoyllysine + Thiamin diphosphate (R03316, EC 1.2.4.2). Catalysed by 2-oxoglutarate dehydrogenase E1 component: sucA.
[Dihydrolipoyllysine-residue succinyltransferase] S-glutaryldihydrolipoyllysine => Enzyme N6-(dihydrolipoyl)lysine + Glutaryl-CoA. Glutaryl-CoA + Enzyme N6-(dihydrolipoyl)lysine <=> CoA + [Dihydrolipoyllysine-residue succinyltransferase] S-glutaryldihydrolipoyllysine (R02571, EC 2.3.1.61). Catalysed by 2-oxoglutarate dehydrogenase E2 component (dihydrolipoamide succinyltransferase): sucB (MPB2EB_0869).
[Dihydrolipoyllysine-residue succinyltransferase] S-succinyldihydrolipoyllysine => Succinyl-CoA + Enzyme N6-(dihydrolipoyl)lysine. Succinyl-CoA + Enzyme N6-(dihydrolipoyl)lysine <=> CoA + [Dihydrolipoyllysine-residue succinyltransferase] S-succinyldihydrolipoyllysine (R02570, EC 2.3.1.61). Catalysed by 2-oxoglutarate dehydrogenase E2 component (dihydrolipoamide succinyltransferase): sucB.

## Modules complete in this genome
Glycine cleavage system (M00621)
Pyruvate oxidation, pyruvate => acetyl-CoA (M00307)
Lipoic acid biosynthesis, plants and bacteria, octanoyl-ACP => dihydrolipoyl-E2/H (M00881)
